A KEGG organism pathway
Organism: Streptomyces auratus (Prokaryotes > Bacteria > Actinomycetota > Streptomyces)
The steps and any description are KEGG's general ones. This genome's genes are matched to them by orthology.

Reaction sequence 1 (genes listed for only part of it):
Step 1: D-Glucose 1-phosphate => ADP-glucose. Reaction R00948. No gene is listed for this step.
Step 2: ADP-glucose => Amylose. Reaction R02421. No gene is listed for this step.
Step 3: Amylose <=> Starch (R02110, EC 2.4.1.18). Catalysed by 1,4-alpha-glucan branching enzyme: glgB (SU9_024355).
Step 4: Starch => Maltodextrin. Starch + n H2O <=> (n+1) Maltodextrin (R11261, EC 3.2.1.68). Catalysed by isoamylase: glgX (SU9_024410), glgX (SU9_027405).
Step 5: Maltodextrin <=> 1-alpha-D-[(1->4)-alpha-D-Glucosyl](n-1)-alpha-D-glucopyranoside (R01824, EC 5.4.99.15). Catalysed by (1->4)-alpha-D-glucan 1-alpha-D-glucosylmutase: treY (SU9_027400).
Step 6: 1-alpha-D-[(1->4)-alpha-D-Glucosyl](n-1)-alpha-D-glucopyranoside => alpha,alpha-Trehalose. 1-alpha-D-[(1->4)-alpha-D-Glucosyl](n-1)-alpha-D-glucopyranoside + H2O <=> alpha,alpha-Trehalose + Maltodextrin (R11256, EC 3.2.1.141). Catalysed by maltooligosyltrehalose trehalohydrolase: treZ (SU9_027385).

Further reactions:
  D-Glucose 1-phosphate => UDP-glucose. UTP + D-Glucose 1-phosphate <=> Diphosphate + UDP-glucose (R00289, EC 2.7.7.9). Catalysed by UTP--glucose-1-phosphate uridylyltransferase: galU (SU9_013775).
  Starch => D-Glucose 1-phosphate. Starch + Orthophosphate <=> Amylose + D-Glucose 1-phosphate (R02111, EC 2.4.1.1). Catalysed by 4-alpha-glucanotransferase: malQ (SU9_011095); pullulanase: pulA (SU9_008965).
  D-Glucose => D-Glucose 6-phosphate. ATP + D-Glucose <=> ADP + D-Glucose 6-phosphate (R00299, EC 2.7.1.2). Catalysed by glucokinase: SU9_004560, SU9_004725, SU9_008530, SU9_020085, SU9_028375.
  D-Glucose 6-phosphate <=> D-Fructose 6-phosphate (R00771, EC 5.3.1.9). Catalysed by glucose-6-phosphate isomerase: pgi (SU9_007580).
  UDP-glucose + D-Glucose 6-phosphate => alpha,alpha'-Trehalose 6-phosphate. UDP-glucose + alpha-D-Glucose 6-phosphate <=> UDP + alpha,alpha'-Trehalose 6-phosphate (R02737, EC 2.4.1.15). Catalysed by trehalose 6-phosphate synthase: SU9_020105.
  alpha,alpha'-Trehalose 6-phosphate => alpha,alpha-Trehalose. alpha,alpha'-Trehalose 6-phosphate + H2O <=> alpha,alpha-Trehalose + Orthophosphate (R02778, EC 3.1.3.12). Catalysed by trehalose 6-phosphate phosphatase: otsB (SU9_020100).
  alpha,alpha-Trehalose => alpha,alpha'-Trehalose 6-phosphate. alpha,alpha-Trehalose + Protein N(pi)-phospho-L-histidine <=> alpha,alpha'-Trehalose 6-phosphate + Protein histidine (R02780, EC 2.7.1.201). Catalysed by sugar PTS system EIIA component: SU9_003595.
  alpha-Maltose 1-phosphate => Amylose. alpha-Maltose 1-phosphate + Amylose(n) <=> Orthophosphate + Amylose(n+2) (R09994, EC 2.4.99.16). Catalysed by starch synthase (maltosyl-transferring): SU9_024370.
  Cellobiose => D-Glucose. Cellobiose + H2O <=> 2 D-Glucose (R00306, EC 3.2.1.21). Catalysed by beta-glucosidase: SU9_009990; beta-glucosidase: SU9_010545.
  6-Phospho-beta-D-glucosyl-(1,4)-D-glucose => D-Glucose 6-phosphate + D-Glucose. 6-Phospho-beta-D-glucosyl-(1,4)-D-glucose + H2O <=> D-Glucose + D-Glucose 6-phosphate (R00839, EC 3.2.1.86). Catalysed by 6-phospho-beta-glucosidase: SU9_010595, SU9_011125.
  Cellulose => Cellodextrin. Cellulose + H2O <=> Cellulose + Cellodextrin (R11307, EC 3.2.1.4). Catalysed by endoglucanase: SU9_012090.
  Cellodextrin => Cellobiose + D-Glucose. Cellodextrin + (n-2) H2O <=> (n-2) D-Glucose + Cellobiose (R02887, EC 3.2.1.21). Catalysed by beta-glucosidase: SU9_009990; beta-glucosidase: SU9_010545.
  Cellodextrin <=> Cellobiose (R11308, EC 3.2.1.4). Catalysed by endoglucanase: SU9_012090.
  Starch <=> Dextrin + Maltose (R02112, EC 3.2.1.1). Catalysed by alpha-amylase: SU9_030115; maltose alpha-D-glucosyltransferase / alpha-amylase: treS (SU9_024365).
  Maltose => D-Glucose. Maltose + H2O <=> 2 D-Glucose (R00028, EC 3.2.1.20). Catalysed by alpha-glucosidase: SU9_000915, SU9_003615, SU9_009005, SU9_009025, SU9_027710.
  Maltose <=> alpha,alpha-Trehalose (R01557, EC 5.4.99.16). Catalysed by maltose alpha-D-glucosyltransferase / alpha-amylase: treS.
  Maltose => Maltose 6'-phosphate. Protein N(pi)-phospho-L-histidine + Maltose <=> Protein histidine + Maltose 6'-phosphate (R04111, EC 2.7.1.208). Catalysed by sugar PTS system EIIA component: SU9_003595.
  Maltose => D-Glucose + Amylose. Amylose + n D-Glucose <=> n Maltose (R05196, EC 2.4.1.25). Catalysed by 4-alpha-glucanotransferase: malQ.
  Maltose => alpha-Maltose 1-phosphate. ATP + Maltose <=> ADP + alpha-Maltose 1-phosphate (R09945, EC 2.7.1.175). Catalysed by maltokinase: SU9_024360.
  Maltodextrin => Maltose. Maltodextrin + H2O <=> Maltose (R11262, EC 3.2.1.1). Catalysed by alpha-amylase: SU9_030115; maltose alpha-D-glucosyltransferase / alpha-amylase: treS.
  Sucrose => D-Glucose + D-Fructose. Sucrose + H2O <=> D-Fructose + D-Glucose (R00801, EC 3.2.1.20). Catalysed by alpha-glucosidase: SU9_000915, SU9_003615, SU9_009005, SU9_009025, SU9_027710.
  D-Fructose => D-Fructose 6-phosphate. ATP + D-Fructose <=> ADP + D-Fructose 6-phosphate (R00760, EC 2.7.1.4). Catalysed by fructokinase: SU9_007655.
  Sucrose => Sucrose 6-phosphate. Sucrose + Protein N(pi)-phospho-L-histidine <=> Sucrose 6-phosphate + Protein histidine (R00811, EC 2.7.1.211). Catalysed by sucrose PTS system EIIBCA or EIIBC component: SU9_020165.
  beta-D-Glucoside => D-Glucose. beta-D-Glucoside + H2O <=> D-Glucose + ROH (R03527, EC 3.2.1.21). Catalysed by beta-glucosidase: SU9_009990; beta-glucosidase: SU9_010545.

Name of this pathway: Starch and sucrose metabolism - Streptomyces auratus
KEGG pathway sauh00500
Class: Metabolism > Carbohydrate metabolism
